A KEGG organism pathway
Organism: Lutra lutra (Eurasian river otter) (Eukaryotes > Animals > Mammals > Carnivora)
Projected from a reference pathway through KEGG orthologs, so not all of it need apply to this organism.

Interactions and regulation (reference wiring, genes placed by orthology)
- Key: -> activation, -| inhibition, => induced expression, =| repressed expression, --- binding, -+- dissociation, ..> indirect effect, -/- lost interaction, ... state change.
- HPSE/HPSE2 ... SDC1
- SDC1 -> MAPK1/MAPK3 (phosphorylation, indirect effect)
- MAPK1/MAPK3 => MMP9; PLAU; PLAUR (indirect effect)
- MMP9 -| SDC1
- ERBB2 -> GRB2
- ERBB2 --- CD44
- CD44 -> VAV2/VAV1/VAV3
- CD44 --- Hyaluronic acid
- VAV2/VAV1/VAV3 -> RAC1/125101158 [RAC1]
- GRB2 -> HRAS group (HRAS, KRAS, NRAS, RRAS, RRAS2, MRAS) (indirect effect)
- HRAS group -> BRAF/RAF1/ARAF
- BRAF/RAF1/ARAF -> MAP2K1/MAP2K2 (phosphorylation)
- MAP2K1/MAP2K2 -> MAPK1/MAPK3 (phosphorylation)
- SRC -> CTTN/HCLS1 (phosphorylation)
- COL1A2/COL1A1 -> ITGA2/ITGB1
- VTN -> ITGB3/125094948 [ITGAV]/125095857 [ITGAV]
- VTN --- Heparan sulfate
- Heparan sulfate --- ITGA2/ITGB1
- SDC1 -> ITGB3/125094948 [ITGAV]/125095857 [ITGAV]
- CD44 --- CDC42/125094750 [CDC42]/125107993 [CDC42]; IQGAP1
- IQGAP1 -> MAPK1/MAPK3
- MAPK1/MAPK3 phosphorylates ELK1 and ESR1
- ESR1 => CCND1
- ELK1 => CCND1
- CDC42/125094750 [CDC42]/125107993 [CDC42] -> PAK1
- PAK1 --- FLNA; TIAM1
- TIAM1 -> RAC1/125101158 [RAC1]
- RAC1/125101158 [RAC1] ..> PAK1
- the complex of CDC42/125094750 [CDC42]/125107993 [CDC42] + IQGAP1 --- ACTG1 group (ACTG1, ACTB, 125092924 [ACTB_G1], 125093566 [ACTB_G1], 125102727 [ACTB_G1])
- FN1 --- Heparan sulfate
- FN1 -> ITGB5/125094948 [ITGAV]/125095857 [ITGAV]
- Binding domain for HGF in heparin/heparan sulfate --- HGF
- HGF -> MET
- MET -> GAB1; GRB2
- BRAF/RAF1/ARAF -> MAPK1/MAPK3 (phosphorylation, indirect effect)
- GAB1 -> PIK3CD group (PIK3CD, PIK3CA, PIK3CB, PIK3R2, PIK3R3, PIK3R1)
- PIK3CD group -> AKT3/AKT2/AKT1 (phosphorylation, indirect effect)
- CD44 -> TIAM1; ARHGEF1; ARHGEF12
- ARHGEF12 -> RHOA
- RHOA -> PLCE1
- PLCE1 ..> ITPR1/ITPR2/ITPR3
- ITPR1/ITPR2/ITPR3 -> CAMK2B group (CAMK2B, CAMK2G, CAMK2D, CAMK2A) (indirect effect)
- CAMK2B group phosphorylates FLNA
- ARHGEF1 --- RHOA
- RHOA --- ROCK1/ROCK2
- ROCK1/ROCK2 ..> ANK1/ANK2/ANK3
- ROCK1/ROCK2 -> GAB1; SLC9A1; PPP1CA group (PPP1CA, PPP1CC, PPP1CB, PPP1R12A, PPP1R12B, PPP1R12C) (phosphorylation)
- ANK1/ANK2/ANK3 --- TIAM1
- FN1 -> ITGA5/ITGB1; SDC2/125082175 [SDC2]
- SDC2/125082175 [SDC2] -> EZR; RDX; 125081651 [MSN]
- EZR -> ACTG1 group
- 125081651 [MSN] -> ACTG1 group
- RDX -> ACTG1 group
- SDC1 -> WNT1
- WNT1 -> FZD2 group (FZD2, FZD3, FZD4, FZD5, FZD8, FZD6, FZD1, FZD7, FZD10, FZD9)
- FZD2 group -> CTNNB1 (indirect effect)
- CD44 --- ANK1/ANK2/ANK3
- ANK1/ANK2/ANK3 -> ITPR1/ITPR2/ITPR3
- CD44 --- NANOG group (NANOG, 125094255 [NANOG], 125101211 [NANOG], 125108399 [NANOG]); TWIST1/TWIST2
- NANOG group --- the complex of DDX5/125096919 [DDX5] + DROSHA; STAT3
- FN1 --- Binding domain for FGF2 in heparin/heparan sulfate
- FN1 -> SDC4
- Binding domain for FGF2 in heparin/heparan sulfate --- FGF2
- FGF2 -> FGFR1
- FGFR1 -> FRS2; PLCG1/PLCG2
- PLCG1/PLCG2 -> PRKCA/PRKCB/PRKCG (indirect effect)
- FRS2 -> the complex of GRB2 + PTPN11/125097434 [PTPN11] (indirect effect)
- the complex of GRB2 + PTPN11/125097434 [PTPN11] -> SOS2/SOS1
- SOS2/SOS1 -> HRAS group
- HRAS group -> MAPK1/MAPK3 (phosphorylation, indirect effect)
- ITGA5/ITGB1 -> SRC
- SRC -> PTK2
- SDC4 -> PRKCA; NUDT16L1; PXN; PTK2
- the complex of EGFR + CAV1/CAV2/CAV3 ..> CD63
- Binding domain for FGF2 in heparin/heparan sulfate --- HBEGF
- FGFR1 -> MAPK1/MAPK3 (phosphorylation, indirect effect)
- HBEGF -> EGFR
- EGFR -> MAPK1/MAPK3 (phosphorylation, indirect effect)
- GPC1 -> HBEGF; FGF2
- DCN --- IGF1; EGFR; the complex of TLR2 + TLR4; ERBB2/ERBB3/ERBB4; MET
- DCN -| TGFB1
- IGF1 --- IGF1R
- IGF1R -> PIK3CD group (phosphorylation)
- PIK3CD group -> PDPK1 (indirect effect)
- AKT3/AKT2/AKT1 -> MTOR (indirect effect)
- MTOR -> RPS6KB2/RPS6KB1 (phosphorylation)
- RPS6KB2/RPS6KB1 -> the complex of EIF4B/125105084 [EIF4B] + RPS6
- PDPK1 -> RPS6KB2/RPS6KB1 (indirect effect)
- EGFR -> CASP3; MAPK1/MAPK3 (indirect effect)
- MAPK1/MAPK3 => CDKN1A (indirect effect)
- ERBB2/ERBB3/ERBB4 -| CTNNB1; MYC; HIF1A (indirect effect)
- MYC => TFAP4
- TFAP4 -| CDKN1A
- CTNNB1 => VEGFA
- HIF1A => VEGFA
- the complex of TLR2 + TLR4 => PDCD4; TNF; IL12B (indirect effect)
- MET --- CBL
- CBL -| MYC; CTNNB1; HIF1A (indirect effect)
- CBL => TIMP3; THBS1 (indirect effect)
- THBS1 -| MMP2; MMP9
- MMP2 -| VEGFA
- VEGFA -| KDR
- MMP9 -| VEGFA
- TIMP3 -| MMP2; MMP9
- Heparan sulfate --- WNT1 group (WNT1, WNT2, WNT2B, WNT3, WNT3A, WNT4, WNT5A, WNT5B, WNT6, WNT7B, WNT7A, WNT8B, WNT8A, WNT9B, WNT9A, WNT10A, WNT10B, WNT11, WNT16)
- WNT1 group -> FZD2 group
- GPC3 -> IGF2; WNT1 group
- IGF2 -> IGF1R
- IGF1R -> MAPK1/MAPK3 (phosphorylation, indirect effect)
- SHH/IHH --- Heparan sulfate
- SHH/IHH -> GPC3
- SHH/IHH -+- PTCH1
- PTCH1 --- SMO
- LUM -> FASLG
- LUM -| MDM2; TGFB2
- FASLG -> FAS
- TGFB2 -> SMAD2 (phosphorylation, indirect effect)
- MDM2 -| TP53
- HSPG2 -> ITGA2/ITGB1; VEGFA
- HSPG2 ... HSPG2
- ITGA2/ITGB1 -> PTPN6; PRKACA/PRKACB
- PTPN6 -| KDR (dephosphorylation)
- PRKACA/PRKACB -> PTK2 (phosphorylation)
- PTK2 -> MAPK14 group (MAPK14, MAPK13, MAPK12, MAPK11, 125096321 [P38])
- MAPK14 group -> HSPB2 (phosphorylation)
- VEGFA -> KDR
- Heparan sulfate --- VEGFA

Genes
- WNT2 (125081085): protein Wnt-2 [K00182]
- WNT2B (125098175): protein Wnt-2b isoform X1 [K00182]
- WNT3 (125088073): proto-oncogene Wnt-3 isoform X1 [K00312]
- WNT3A (125101036): protein Wnt-3a [K00312]
- WNT4 (125098580): protein Wnt-4 isoform X1 [K00408]
- WNT5A (125078671): protein Wnt-5a isoform X1 [K00444]
- WNT5B (125107157): protein Wnt-5b isoform X1 [K00444]
- WNT6 (125095143): protein Wnt-6 [K00445]
- WNT7B (125107901): protein Wnt-7b isoform X1 [K00572]
- WNT7A (125108174): protein Wnt-7a [K00572]
- WNT8B (125085171): protein Wnt-8b [K00714]
- WNT8A (125100301): protein Wnt-8a [K00714]
- PIK3CD (125096824): phosphatidylinositol 4,5-bisphosphate 3-kinase catalytic subunit delta isoform isoform X1 [K00922; EC 2.7.1.153]
- PIK3CA (125100627): phosphatidylinositol 4,5-bisphosphate 3-kinase catalytic subunit alpha isoform [K00922; EC 2.7.1.153]
- PIK3CB (125103868): phosphatidylinositol 4,5-bisphosphate 3-kinase catalytic subunit beta isoform [K00922; EC 2.7.1.153]
- WNT9B (125088110): protein Wnt-9b [K01064]
- WNT9A (125100593): protein Wnt-9a isoform X1 [K01064]
- PLCG1 (125109927): 1-phosphatidylinositol 4,5-bisphosphate phosphodiesterase gamma-1 isoform X1 [K01116; EC 3.1.4.11]
- PLAU (125084356): urokinase-type plasminogen activator-like [K01348; EC 3.4.21.73]
- WNT10A (125096183): protein Wnt-10a isoform X1 [K01357]
- WNT10B (125107986): protein Wnt-10b [K01357]
- 125083577: LOW QUALITY PROTEIN: procathepsin L-like [K01365; EC 3.4.22.15]
- 125083642: procathepsin L-like isoform X1 [K01365; EC 3.4.22.15]
- 125083644: procathepsin L-like [K01365; EC 3.4.22.15]
- 125083645: procathepsin L-like isoform X1 [K01365; EC 3.4.22.15]
- 125083647: procathepsin L-like [K01365; EC 3.4.22.15]
- WNT11 (125079445): LOW QUALITY PROTEIN: protein Wnt-11-like [K01384]
- MMP2 (125089554): 72 kDa type IV collagenase [K01398; EC 3.4.24.24]
- MMP9 (125109962): matrix metalloproteinase-9 isoform X1 [K01403; EC 3.4.24.35]
- WNT16 (125080356): protein Wnt-16 [K01558]
- CTNNB1 (125106092): catenin beta 1 [K02105]
- CASP3 (125091274): caspase-3 [K02187; EC 3.4.22.56]
- FZD2 (125087982): frizzled 2 [K02235]
- FZD3 (125092957): frizzled 3 [K02329]
- FZD4 (125078464): frizzled-4 [K02354]
- FZD5 (125095037): frizzled 5/8 [K02375]
- FZD8 (125107368): frizzled 5/8 [K02375]
- FZD6 (125098261): frizzled 6 [K02376]
- FZD1 (125080933): frizzled 1/7 [K02432]
- FZD7 (125095704): frizzled 1/7 [K02432]
- PIK3R2 (125082268): phosphatidylinositol 3-kinase regulatory subunit beta [K02649]
- PIK3R3 (125097558): phosphatidylinositol 3-kinase regulatory subunit gamma [K02649]
- PIK3R1 (125099801): phosphatidylinositol 3-kinase regulatory subunit alpha isoform X1 [K02649]
- PRKCA (125087644): protein kinase C alpha type isoform X1 [K02677; EC 2.7.11.13]
- HRAS (125078621): GTPase HRas isoform X1 [K02833]
- FZD10 (125082700): frizzled-10 [K02842]
- FZD9 (125090242): frizzled-9 [K02842]
- RPS6 (125084112): small subunit ribosomal protein S6e [K02991]
- SOS2 (125104149): son of sevenless [K03099]
- SOS1 (125109653): son of sevenless [K03099]
- TNF (125103142): tumor necrosis factor isoform X1 [K03156]
- WNT1 (125107370): proto-oncogene Wnt-1 [K03209]
- 125105084: LOW QUALITY PROTEIN: eukaryotic translation initiation factor 4B-like [K03258]
- EIF4B (125106558): eukaryotic translation initiation factor 4B isoform X1 [K03258]
- DROSHA (125099782): ribonuclease 3 isoform X1 [K03685; EC 3.1.26.3]
- PLAUR (125089752): urokinase plasminogen activator surface receptor-like isoform X1 [K03985]
- PRKACA (125083608): cAMP-dependent protein kinase catalytic subunit alpha isoform X1 [K04345; EC 2.7.11.11]
- PRKACB (125097539): cAMP-dependent protein kinase catalytic subunit beta isoform X1 [K04345; EC 2.7.11.11]
- EGFR (125080419): epidermal growth factor receptor [K04361; EC 2.7.10.1]
- FGFR1 (125092758): fibroblast growth factor receptor 1 isoform X1 [K04362; EC 2.7.10.1]
- GRB2 (125087106): growth factor receptor-bound protein 2 [K04364]
- BRAF (125080584): serine/threonine-protein kinase B-raf isoform X1 [K04365; EC 2.7.11.1]
- RAF1 (125108469): RAF proto-oncogene serine/threonine-protein kinase isoform X1 [K04366; EC 2.7.11.1]
- MAP2K1 (125105594): dual specificity mitogen-activated protein kinase kinase 1 isoform X1 [K04368; EC 2.7.12.2]
- MAP2K2 (125086704): dual specificity mitogen-activated protein kinase kinase 2 [K04369; EC 2.7.12.2]
- MAPK1 (125081690): mitogen-activated protein kinase 1 [K04371; EC 2.7.11.24]
- MAPK3 (125090203): mitogen-activated protein kinase 3 [K04371; EC 2.7.11.24]
- ELK1 (125091401): ETS domain-containing protein Elk-1 [K04375]
- MYC (125098611): myc proto-oncogene protein [K04377]
- FASLG (125086282): tumor necrosis factor ligand superfamily member 6 [K04389]
- FAS (125084890): tumor necrosis factor receptor superfamily member 6-like [K04390]
- RAC1 (125090900): ras-related C3 botulinum toxin substrate 1 [K04392]
- 125101158: ras-related C3 botulinum toxin substrate 1-like [K04392]
- 125094750: cell division control protein 42 homolog [K04393]
- CDC42 (125097697): cell division control protein 42 homolog isoform X1 [K04393]
- 125107993: cell division control protein 42 homolog [K04393]
- PAK1 (125080073): serine/threonine-protein kinase PAK 1 [K04409; EC 2.7.11.1]
- FLNA (125091339): LOW QUALITY PROTEIN: filamin-A-like [K04437]
- 125096321: mitogen-activated protein kinase 13-like [K04441; EC 2.7.11.24]
- MAPK14 (125101777): mitogen-activated protein kinase 14 isoform X1 [K04441; EC 2.7.11.24]
- MAPK13 (125103018): mitogen-activated protein kinase 13 [K04441; EC 2.7.11.24]
- MAPK12 (125106184): mitogen-activated protein kinase 12 isoform X1 [K04441; EC 2.7.11.24]
- MAPK11 (125106185): mitogen-activated protein kinase 11 isoform X1 [K04441; EC 2.7.11.24]
- TP53 (125087037): cellular tumor antigen p53 isoform X1 [K04451]
- AKT3 (125086439): RAC-gamma serine/threonine-protein kinase isoform X1 [K04456; EC 2.7.11.1]
- AKT2 (125089561): RAC-beta serine/threonine-protein kinase isoform X1 [K04456; EC 2.7.11.1]
- AKT1 (125104283): RAC-alpha serine/threonine-protein kinase [K04456; EC 2.7.11.1]
- SMAD2 (125081717): mothers against decapentaplegic homolog 2 [K04500]
- CCND1 (125078419): G1/S-specific cyclin-D1 [K04503]
- RHOA (125080203): transforming protein RhoA [K04513]
- ROCK1 (125081945): rho-associated protein kinase 1 isoform X1 [K04514; EC 2.7.11.39]
- CAMK2B (125080735): calcium/calmodulin-dependent protein kinase type II subunit beta isoform X1 [K04515; EC 2.7.11.17]
- CAMK2G (125084354): calcium/calmodulin-dependent protein kinase type II subunit gamma isoform X1 [K04515; EC 2.7.11.17]
- CAMK2D (125093303): calcium/calmodulin-dependent protein kinase type II subunit delta isoform X1 [K04515; EC 2.7.11.17]
- CAMK2A (125100120): calcium/calmodulin-dependent protein kinase type II subunit alpha isoform X1 [K04515; EC 2.7.11.17]
- DCN (125107056): decorin [K04660]
- RPS6KB2 (125079637): ribosomal protein S6 kinase beta-2 isoform X1 [K04688; EC 2.7.11.1]
- RPS6KB1 (125088191): ribosomal protein S6 kinase beta-1 isoform X1 [K04688; EC 2.7.11.1]
- STAT3 (125086956): signal transducer and activator of transcription 3 isoform X1 [K04692]
- CBL (125080015): E3 ubiquitin-protein ligase CBL isoform X1 [K04707; EC 2.3.2.27]
- ITPR1 (125109360): inositol 1,4,5-trisphosphate receptor type 1 isoform X1 [K04958]
- ITPR2 (125107116): inositol 1,4,5-triphosphate receptor type 2 [K04959]
- ITPR3 (125103123): inositol 1,4,5-trisphosphate receptor type 3 isoform X1 [K04960]
- ERBB2 (125087205): receptor tyrosine-protein kinase erbB-2 [K05083; EC 2.7.10.1]
- ERBB3 (125106206): receptor tyrosine-protein kinase erbB-3 [K05084; EC 2.7.10.1]
- ERBB4 (125095556): receptor tyrosine-protein kinase erbB-4 isoform X1 [K05085; EC 2.7.10.1]
- IGF1R (125105350): insulin-like growth factor 1 receptor isoform X1 [K05087; EC 2.7.10.1]
- KDR (125093732): vascular endothelial growth factor receptor 2 [K05098; EC 2.7.10.1]
- MET (125080939): hepatocyte growth factor receptor isoform X1 [K05099; EC 2.7.10.1]
- IL12B (125101014): interleukin-12 subunit beta [K05425]
- VEGFA (125101605): uncharacterized protein LOC125101605 [K05448]
- IGF1 (125106739): insulin-like growth factor 1 [K05459]
- HGF (125081138): hepatocyte growth factor isoform X1 [K05460]
- ACTG1 (125087003): actin, cytoplasmic 2 [K05692]
- ACTB (125090635): actin, cytoplasmic 1 [K05692]
- 125092924: actin, cytoplasmic 2-like [K05692]
- 125093566: actin, cytoplasmic 2-like [K05692]
- 125102727: actin, cytoplasmic 2-like [K05692]
- PTPN6 (125106086): tyrosine-protein phosphatase non-receptor type 6 isoform X1 [K05697; EC 3.1.3.48]
- SRC (125108930): proto-oncogene tyrosine-protein kinase Src isoform X1 [K05704; EC 2.7.10.2]
- FN1 (125095065): fibronectin isoform X1 [K05717]
- ITGB1 (125106516): integrin beta-1 isoform X1 [K05719]
- PTK2 (125097541): focal adhesion kinase 1 isoform X1 [K05725; EC 2.7.10.2]
- VAV2 (125083191): guanine nucleotide exchange factor VAV [K05730]
- VAV1 (125086186): guanine nucleotide exchange factor VAV [K05730]
- VAV3 (125097010): guanine nucleotide exchange factor VAV [K05730]
- TIAM1 (125095150): T-lymphoma invasion and metastasis-inducing protein 1 [K05731]
- SLC9A1 (125098221): sodium/hydrogen exchanger 1 [K05742]
- PXN (125081963): paxillin [K05760]
- RDX (125078203): radixin isoform X1 [K05762]
- 125081651: LOW QUALITY PROTEIN: moesin-like [K05763]
- PLCG2 (125089755): 1-phosphatidylinositol 4,5-bisphosphate phosphodiesterase gamma-2 isoform X1 [K05859; EC 3.1.4.11]
- PLCE1 (125084562): 1-phosphatidylinositol 4,5-bisphosphate phosphodiesterase epsilon-1 isoform X1 [K05860; EC 3.1.4.11]
- CTTN (125078598): src substrate cortactin isoform X1 [K06106]
- HCLS1 (125103743): hematopoietic lineage cell-specific protein [K06106]
- PTCH1 (125083161): patched 1 [K06225]
- SMO (125081132): smoothened [K06226]
- COL1A2 (125081239): collagen alpha-2(I) chain [K06236]
- COL1A1 (125087421): collagen alpha-1(I) chain [K06236]
- VTN (125087559): vitronectin-like [K06251]
- HSPG2 (125096806): basement membrane-specific heparan sulfate proteoglycan core protein isoform X1 [K06255]
- CD44 (125078362): CD44 antigen isoform X1 [K06256]
- SDC1 (125109159): syndecan-1-like [K06257]
- PPP1CA (125079640): serine/threonine-protein phosphatase PP1-alpha catalytic subunit [K06269; EC 3.1.3.16]
- PPP1CC (125082090): serine/threonine-protein phosphatase PP1-gamma catalytic subunit [K06269; EC 3.1.3.16]
- PPP1CB (125109268): serine/threonine-protein phosphatase PP1-beta catalytic subunit [K06269; EC 3.1.3.16]
- PPP1R12A (125106141): LOW QUALITY PROTEIN: protein phosphatase 1 regulatory subunit 12A-like [K06270]
- PDPK1 (125090410): 3-phosphoinositide-dependent protein kinase 1 [K06276; EC 2.7.11.1]
- CAV1 (125080941): caveolin-1 isoform X1 [K06278]
- ITGA2 (125100104): integrin alpha-2 [K06481]
- ITGA5 (125106595): integrin alpha-5 [K06484]
- 125094948: LOW QUALITY PROTEIN: integrin alpha-V-like [K06487]
- 125095857: integrin alpha-V [K06487]
- ITGB3 (125087241): integrin beta-3 [K06493]
- CD63 (125107704): CD63 antigen [K06497]
- ITGB5 (125103094): integrin beta-5 isoform X1 [K06588]
- CDKN1A (125102743): cyclin-dependent kinase inhibitor 1A [K06625]
- MDM2 (125107551): E3 ubiquitin-protein ligase Mdm2 isoform X1 [K06643; EC 2.3.2.27]
- MTOR (125097001): serine/threonine-protein kinase mTOR [K07203; EC 2.7.11.1]
- PTPN11 (125081916): tyrosine-protein phosphatase non-receptor type 11 isoform X1 [K07293; EC 3.1.3.48]
- 125097434: LOW QUALITY PROTEIN: tyrosine-protein phosphatase non-receptor type 11-like [K07293; EC 3.1.3.48]
- ARHGEF12 (125078375): rho guanine nucleotide exchange factor 12 isoform X1 [K07532]
- KRAS (125106241): GTPase KRas isoform X1 [K07827]
- NRAS (125098043): GTPase NRas [K07828]
- RRAS (125088514): Ras-related protein R-Ras [K07829]
- RRAS2 (125080162): ras-related protein R-Ras2 [K07830]
- MRAS (125103936): Ras-related protein M-Ras [K07831]
- HPSE (125093934): heparanase-like [K07964; EC 3.2.1.166]
- HPSE2 (125084992): inactive heparanase-2 isoform X1 [K07965; EC 3.2.1.-]
- EZR (125102274): ezrin isoform X1 [K08007]
- GPC1 (125095317): glypican 1 [K08107]
- GPC3 (125092184): glypican 3 [K08109]
- LUM (125107737): lumican [K08122]
- HIF1A (125105653): hypoxia-inducible factor 1-alpha [K08268]
- HBEGF (125100868): proheparin-binding EGF-like growth factor isoform X1 [K08523]
- ESR1 (125102786): estrogen receptor isoform X1 [K08550]
- ARAF (125091395): serine/threonine-protein kinase A-Raf [K08845; EC 2.7.11.1]
- TWIST1 (125081144): twist-related protein 1 [K09069]
- TWIST2 (125096181): twist-related protein 2 [K09069]
- TFAP4 (125090811): transcription factor AP-4 isoform X1 [K09108]
- ANK2 (125093300): ankyrin-2-like isoform X1 [K09255]
- ANK3 (125085285): ankyrin-3-like isoform X1 [K09259]
- HOXD10 (125095772): homeobox protein Hox-D10 [K09295]
- HSPB2 (125110326): heat shock protein beta-2 [K09543]
- GAB1 (125092990): GRB2-associated-binding protein 1 [K09593]
- TLR2 (125093126): toll-like receptor 2 [K10159]
- TLR4 (125083203): toll-like receptor 4 [K10160]
- 125094255: homeobox protein NANOG-like [K10164]
- 125101211: homeobox protein NANOG-like [K10164]
- NANOG (125107272): homeobox protein NANOG-like [K10164]
- 125108399: homeobox protein NANOG-like [K10164]
- ANK1 (125092791): ankyrin-1 isoform X1 [K10380]
- SHH (125081422): sonic hedgehog protein [K11988]
- IHH (125095297): indian hedgehog [K11989]
- PPP1R12B (125086313): protein phosphatase 1 regulatory subunit 12B isoform X1 [K12329]
- ARHGEF1 (125088803): rho guanine nucleotide exchange factor 1 isoform X1 [K12330]
- FRS2 (125106528): fibroblast growth factor receptor substrate 2 [K12461]
- DDX5 (125088057): probable ATP-dependent RNA helicase DDX5 [K12823; EC 5.6.2.7]
- 125096919: LOW QUALITY PROTEIN: probable ATP-dependent RNA helicase DDX5 [K12823; EC 5.6.2.7]
- CAV2 (125080942): caveolin-2 isoform X1 [K12958]
- CAV3 (125109265): caveolin-3 [K12959]
- TGFB1 (125089683): transforming growth factor beta-1 proprotein isoform X1 [K13375]
- TGFB2 (125085760): LOW QUALITY PROTEIN: transforming growth factor beta-2 proprotein-like [K13376]
- IGF2 (125079069): insulin-like growth factor II isoform X1 [K13769]
- 125082175: LOW QUALITY PROTEIN: syndecan-2-like [K16336]
- SDC2 (125097576): syndecan-2 [K16336]
- SDC4 (125108602): syndecan 4 [K16338]
- IQGAP1 (125103843): ras GTPase-activating-like protein IQGAP1 [K16848]
- THBS1 (125104839): thrombospondin-1 [K16857]
- PDCD4 (125085225): programmed cell death protein 4 [K16865]
- TIMP3 (125107548): metalloproteinase inhibitor 3 [K16866]
- NUDT16L1 (125090964): NUDT16-like protein 1 [K16867]
- ROCK2 (125108362): rho-associated protein kinase 2 isoform X1 [K17388; EC 2.7.11.39]
- PPP1R12C (125089161): protein phosphatase 1 regulatory subunit 12C isoform X1 [K17457]
- FGF2 (125093355): fibroblast growth factor 2 [K18497]
- PRKCB (125090366): protein kinase C beta type [K19662; EC 2.7.11.13]
- PRKCG (125089171): protein kinase C gamma type [K19663; EC 2.7.11.13]

Name of this pathway: Proteoglycans in cancer - Lutra lutra (Eurasian river otter)
KEGG pathway llv05205
Class: Human Diseases > Cancer: overview
